# Phagosome - Alligator sinensis (Chinese alligator)
KEGG pathway asn04145
Organism: Alligator sinensis (Chinese alligator) (Eukaryotes > Animals > Reptiles > Crocodylia)
Projected from a reference pathway through KEGG orthologs, so not all of it need apply to this organism.
Class: Cellular Processes > Transport and catabolism

Interactions and regulation (reference wiring, genes placed by orthology)
  The complex of EEA1 + RAB5A/RAB5B/RAB5C binds PIK3C3.
  The complex of DYNC1H1 group (DYNC1H1, DYNC2H1, DYNC1I1, DYNC1I2, DYNC1LI2, DYNC1LI1) + RAB7A/RAB7B + RILP binds the complex of 102370195 [TUBA] group (102370195 [TUBA], 102370425 [TUBA], 102370581 [TUBA], 102374035 [TUBA], 102374632 [TUBA], 102375204 [TUBA], 102376560 [TUBA], 102384635 [TUBA], 102384891 [TUBA], 102387977 [TUBA], 106722873 [TUBA]) + TUBB6 group (TUBB6, TUBB3, TUBB1, TUBB, TUBB4A, 102376461 [TUBB], 102388337 [TUBB], 102388425 [TUBB]).
  102370195 [TUBA] group binds TUBB6 group.

Genes
  PIK3C3 (102374393): phosphatidylinositol 3-kinase catalytic subunit type 3 isoform X2 [K00914; EC 2.7.1.137]
  PIKFYVE (102388365): 1-phosphatidylinositol 3-phosphate 5-kinase [K00921; EC 2.7.1.150]
  PIK3CB (102372482): phosphatidylinositol 4,5-bisphosphate 3-kinase catalytic subunit beta isoform isoform X1 [K00922; EC 2.7.1.153]
  PIK3CA (102387818): phosphatidylinositol 4,5-bisphosphate 3-kinase catalytic subunit alpha isoform [K00922; EC 2.7.1.153]
  PIK3CD (102388304): phosphatidylinositol 4,5-bisphosphate 3-kinase catalytic subunit delta isoform isoform X1 [K00922; EC 2.7.1.153]
  102367858: intestinal-type alkaline phosphatase [K01077; EC 3.1.3.1]
  ALPL (102387254): alkaline phosphatase, tissue-nonspecific isozyme [K01077; EC 3.1.3.1]
  102388757: intestinal-type alkaline phosphatase [K01077; EC 3.1.3.1]
  102371192: mast cell protease 1A-like [K01319; EC 3.4.21.20]
  102372276: mast cell protease 1A-like [K01319; EC 3.4.21.20]
  102374953: cathepsin G-like [K01319; EC 3.4.21.20]
  GZMM (102386315): granzyme M [K01319; EC 3.4.21.20]
  102386560: granzyme K-like [K01319; EC 3.4.21.20]
  102388488: duodenase-1-like [K01319; EC 3.4.21.20]
  102388738: mast cell protease 3-like [K01319; EC 3.4.21.20]
  112548405: cathepsin G-like [K01319; EC 3.4.21.20]
  CTSB (102378401): cathepsin B [K01363; EC 3.4.22.1]
  102370520: cathepsin L1-like [K01365; EC 3.4.22.15]
  CTSL (102383850): cathepsin L1 [K01365; EC 3.4.22.15]
  102373459: cathepsin S-like [K01368; EC 3.4.22.27]
  CTSS (102384087): cathepsin S isoform X1 [K01368; EC 3.4.22.27]
  CTSK (112547876): cathepsin K [K01371; EC 3.4.22.38]
  CTSD (102387859): cathepsin D [K01379; EC 3.4.23.5]
  MMP9 (102368987): matrix metalloproteinase-9 [K01403; EC 3.4.24.35]
  DNM1 (102373892): dynamin-1 isoform X2 [K01528; EC 3.6.5.5]
  DNM3 (102386721): dynamin-3 [K01528; EC 3.6.5.5]
  ATP6V1H (102385671): V-type proton ATPase subunit H isoform X1 [K02144]
  102375315: V-type proton ATPase catalytic subunit A-like [K02145; EC 7.1.2.2]
  ATP6V1A (102375327): V-type proton ATPase catalytic subunit A [K02145; EC 7.1.2.2]
  ATP6V0D2 (102376859): V-type H+-transporting ATPase subunit d [K02146]
  ATP6V0D1 (102377656): V-type H+-transporting ATPase subunit d [K02146]
  ATP6V1B2 (102370877): V-type proton ATPase subunit B, brain isoform [K02147]
  ATP6V1B1 (102370909): V-type proton ATPase subunit B, kidney isoform [K02147]
  ATP6V1C2 (102367765): V-type proton ATPase subunit C 2 [K02148]
  ATP6V1C1 (102379049): V-type proton ATPase subunit C 1 [K02148]
  ATP6V1D (102376689): V-type proton ATPase subunit D [K02149]
  ATP6V1E1 (102376182): V-type proton ATPase subunit E 1 [K02150]
  ATP6V1F (102368070): V-type proton ATPase subunit F [K02151]
  ATP6V1G2 (102378175): V-type proton ATPase subunit G 2 [K02152]
  ATP6V1G3 (102381396): V-type proton ATPase subunit G 3 [K02152]
  ATP6V1G1 (102382423): V-type proton ATPase subunit G 1 [K02152]
  ATP6V0E1 (102368351): V-type H+-transporting ATPase subunit e [K02153]
  ATP6V0A2 (102368239): V-type proton ATPase 116 kDa subunit a [K02154]
  ATP6V0A1 (102382487): V-type proton ATPase 116 kDa subunit a isoform X4 [K02154]
  ATP6V0A4 (102383193): V-type proton ATPase 116 kDa subunit a isoform X1 [K02154]
  TCIRG1 (102386370): V-type proton ATPase 116 kDa subunit a isoform X1 [K02154]
  ATP6V0C (102380055): V-type H+-transporting ATPase 16kDa proteolipid subunit [K02155]
  PIK3R2 (102377899): phosphatidylinositol 3-kinase regulatory subunit beta isoform X1 [K02649]
  102380057: phosphatidylinositol 3-kinase regulatory subunit gamma [K02649]
  PIK3R1 (102382060): phosphatidylinositol 3-kinase regulatory subunit alpha isoform X1 [K02649]
  ATP6V0B (102386973): V-type H+-transporting ATPase 21kDa proteolipid subunit [K03661]
  ATP6AP1 (102372407): V-type H+-transporting ATPase S1 subunit [K03662]
  102382232: V-type H+-transporting ATPase S1 subunit [K03662]
  C3 (102382385): complement C3 [K03990]
  102382810: venom factor-like [K03990]
  CR1 (102376928): complement receptor type 1 [K04011]
  102386950: complement receptor type 2 [K04011]
  102388420: complement receptor type 1-like [K04011]
  112548818: complement component receptor 1-like protein [K04011]
  102384525: ras-related C3 botulinum toxin substrate 1 isoform X2 [K04392]
  DCTN1 (102372864): dynactin subunit 1 isoform X2 [K04648]
  THBS2 (102368490): thrombospondin-2 isoform X2 [K04659]
  COMP (102376216): cartilage oligomeric matrix protein [K04659]
  THBS4 (102384190): thrombospondin-4 [K04659]
  THBS3 (102388282): thrombospondin-3 [K04659]
  CFTR (102369471): cystic fibrosis transmembrane conductance regulator [K05031; EC 5.6.1.6]
  112551917: defensin, alpha [K05230]
  102371494: toll-like receptor 1 [K05398, K10169]
  ACTG1 (102368398): actin, cytoplasmic 2 isoform X1 [K05692]
  102370707: actin, cytoplasmic type 5-like [K05692]
  ACTBL2 (102379762): beta-actin-like protein 2 isoform X1 [K05692]
  102380881: actin, cytoplasmic type 5 [K05692]
  ACTB (102386754): actin, cytoplasmic 1 [K05692]
  ITGB1 (102383871): integrin beta-1 isoform X1 [K05719]
  SYK (102369846): tyrosine-protein kinase SYK isoform X1 [K05855; EC 2.7.10.2]
  CD36 (102384601): platelet glycoprotein 4 [K06259]
  ITGB2 (102383861): integrin beta-2 [K06464]
  ITGA2 (102382534): integrin alpha-2 [K06481]
  ITGA5 (102382434): LOW QUALITY PROTEIN: integrin alpha-5 [K06484]
  ITGAV (102388058): integrin alpha-V isoform X1 [K06487]
  ITGB3 (102372699): integrin beta-3 isoform X1 [K06493]
  102382168: tetraspanin-7-like isoform X1 [K06497]
  CD63 (102386056): CD63 antigen [K06497]
  LAMP1 (102371788): lysosome-associated membrane glycoprotein 1 isoform X2 [K06528]
  LAMP2 (102377358): lysosome-associated membrane glycoprotein 2 [K06528]
  MRC2 (102373370): C-type mannose receptor 2 isoform X1 [K06560]
  102376713: macrophage mannose receptor 1-like isoform X1 [K06560]
  102376885: uncharacterized protein LOC102376885 [K06560]
  102376958: macrophage mannose receptor 1-like [K06560]
  PLA2R1 (102380882): secretory phospholipase A2 receptor isoform X1 [K06560]
  102382026: macrophage mannose receptor 1-like [K06560]
  102382687: macrophage mannose receptor 1-like isoform X1 [K06560]
  102382922: macrophage mannose receptor 1 [K06560]
  102368607: hepatic lectin-like isoform X4 [K06563]
  ITGB5 (102373539): integrin beta-5 [K06588]
  102367803: major histocompatibility complex class I-related gene protein-like [K06751]
  102368503: major histocompatibility complex class I-related gene protein-like [K06751]
  102368919: major histocompatibility complex class I-related gene protein-like [K06751]
  102375088: major histocompatibility complex class I-related gene protein-like isoform X1 [K06751]
  102378561: class I histocompatibility antigen, F10 alpha chain-like isoform X1 [K06751]
  102378986: major histocompatibility complex class I-related gene protein-like [K06751]
  102379232: major histocompatibility complex class I-related gene protein-like isoform X1 [K06751]
  102379493: H-2 class I histocompatibility antigen, Q9 alpha chain-like isoform X1 [K06751]
  102380209: class I histocompatibility antigen, F10 alpha chain [K06751]
  102382206: major histocompatibility complex class I-related gene protein-like [K06751]
  102382365: major histocompatibility complex class I-related gene protein-like [K06751]
  102384475: class I histocompatibility antigen, F10 alpha chain-like [K06751]
  102385058: major histocompatibility complex class I-related gene protein-like [K06751]
  102386566: major histocompatibility complex class I-related gene protein-like [K06751]
  102388210: major histocompatibility complex class I-related gene protein-like [K06751]
  102388710: major histocompatibility complex class I-related gene protein-like [K06751]
  102368015: DLA class II histocompatibility antigen, DR-1 beta chain-like [K06752]
  102376901: HLA class II histocompatibility antigen, DR alpha chain isoform X1 [K06752]
  102377679: HLA class II histocompatibility antigen, DM beta chain [K06752]
  102379029: rano class II histocompatibility antigen, A beta chain-like [K06752]
  102379074: DLA class II histocompatibility antigen, DR-1 beta chain [K06752]
  102380075: uncharacterized protein LOC102380075 [K06752]
  102381926: H-2 class II histocompatibility antigen, E-S beta chain [K06752]
  102383340: DLA class II histocompatibility antigen, DR-1 beta chain-like [K06752]
  102384987: DLA class II histocompatibility antigen, DR-1 beta chain [K06752]
  102386612: DLA class II histocompatibility antigen, DR-1 beta chain isoform X1 [K06752]
  112552082: HLA class II histocompatibility antigen, DP beta 1 chain-like [K06752]
  112552083: HLA class II histocompatibility antigen, DM beta chain-like [K06752]
  112552084: class II histocompatibility antigen, M alpha chain [K06752]
  102370271: LOW QUALITY PROTEIN: uncharacterized protein LOC102370271 [K06856]
  SEC61G (102376864): protein transport protein Sec61 subunit gamma [K07342]
  102370195: tubulin alpha-3 chain-like isoform X1 [K07374]
  102370425: tubulin alpha-3 chain [K07374]
  102370581: tubulin alpha-3 chain isoform X1 [K07374]
  102374035: tubulin alpha-8 chain isoform X1 [K07374]
  102374632: tubulin alpha-8 chain isoform X1 [K07374]
  102375204: tubulin alpha-4 chain-like [K07374]
  102376560: tubulin alpha-3 chain-like isoform X2 [K07374]
  102384635: LOW QUALITY PROTEIN: tubulin alpha-1A chain [K07374]
  102384891: tubulin alpha-1B chain [K07374]
  102387977: tubulin alpha-4A chain [K07374]
  106722873: tubulin alpha chain-like [K07374]
  TUBB6 (102368995): tubulin beta-6 chain isoform X1 [K07375]
  TUBB3 (102373738): tubulin beta-3 chain [K07375]
  102376461: tubulin beta chain [K07375]
  TUBB1 (102380330): tubulin beta-1 chain isoform X2 [K07375]
  TUBB (102382532): tubulin beta chain [K07375]
  TUBB4A (102384104): tubulin beta-4A chain [K07375]
  102388337: tubulin beta-2 chain [K07375]
  102388425: tubulin beta chain-like [K07375]
  RAC2 (102388854): Ras-related C3 botulinum toxin substrate 2 [K07860]
  RAB27A (102384009): ras-related protein Rab-27A isoform X1 [K07885]
  RAB27B (102380724): ras-related protein Rab-27B isoform X2 [K07886]
  RAB5A (102388201): ras-related protein Rab-5A [K07887]
  RAB5B (102387725): ras-related protein Rab-5B [K07888]
  RAB5C (102377004): ras-related protein Rab-5C [K07889]
  RAB7A (102379751): ras-related protein Rab-7a [K07897; EC 3.6.5.2]
  RAB7B (102374402): ras-related protein Rab-7b [K07898]
  102385608: LOW QUALITY PROTEIN: cytochrome b-245 light chain [K08009]
  NCF2 (102384947): neutrophil cytosol factor 2 isoform X1 [K08010]
  NCF1 (102381152): neutrophil cytosol factor 1 [K08011]
  NCF4 (102369734): neutrophil cytosol factor 4 isoform X3 [K08012]
  CANX (102374159): LOW QUALITY PROTEIN: calnexin [K08054]
  CALR3 (102380341): calreticulin-3 [K08057]
  CALR (102380818): calreticulin [K08057]
  PIK3R4 (102371712): phosphoinositide 3-kinase regulatory subunit 4 isoform X2 [K08333; EC 2.7.11.1]
  BECN1 (102382555): beclin-1 isoform X1 [K08334]
  ATG12 (102375610): ubiquitin-like protein ATG12 [K08336]
  ATG7 (102375484): ubiquitin-like modifier-activating enzyme ATG7 isoform X1 [K08337]
  ATG5 (102386084): autophagy protein 5 isoform X1 [K08339]
  GABARAPL2 (102367983): gamma-aminobutyric acid receptor-associated protein-like 2 [K08341]
  GABARAPL1 (102382529): gamma-aminobutyric acid receptor-associated protein-like 1 [K08341]
  GABARAP (102385155): gamma-aminobutyric acid receptor-associated protein [K08341]
  ATG4B (102370103): cysteine protease ATG4B isoform X2 [K08342; EC 3.4.22.-]
  ATG4A (102380359): cysteine protease ATG4A isoform X4 [K08342; EC 3.4.22.-]
  ATG4C (102384296): cysteine protease ATG4C [K08342; EC 3.4.22.-]
  ATG4D (102384588): cysteine protease ATG4D isoform X1 [K08342; EC 3.4.22.-]
  ATG3 (102380811): ubiquitin-like-conjugating enzyme ATG3 isoform X2 [K08343]
  STX7 (102385552): syntaxin-7 isoform X1 [K08488]
  STX18 (102379249): syntaxin-18 [K08492]
  SNAP23 (102378908): synaptosomal-associated protein 23 isoform X2 [K08508]
  VAMP7 (102382336): vesicle-associated membrane protein 7 [K08515]
  SEC22B (102377450): vesicle-trafficking protein SEC22b [K08517]
  102371942: oxidized low-density lipoprotein receptor 1-like [K08763]
  102373656: oxidized low-density lipoprotein receptor 1-like [K08763]
  112548266: oxidized low-density lipoprotein receptor 1-like [K08763]
  112548267: oxidized low-density lipoprotein receptor 1-like [K08763]
  112548269: oxidized low-density lipoprotein receptor 1-like [K08763]
  SEC61B (102385013): protein transport protein Sec61 subunit beta [K09481]
  COLEC12 (102379847): collectin-12 [K10062]
  COLEC11 (102382342): collectin-11 isoform X2 [K10066]
  102380201: LOW QUALITY PROTEIN: pulmonary surfactant-associated protein A-like [K10067]
  102377760: pulmonary surfactant-associated protein D-like [K10068]
  102379714: pulmonary surfactant-associated protein D-like [K10068]
  102369359: C-type lectin domain family 7 member A-like isoform X1 [K10074]
  102379567: C-type lectin domain family 7 member A-like [K10074]
  102384537: C-type lectin domain family 7 member A-like [K10074]
  106722537: natural killer cells antigen CD94-like [K10074]
  106722538: natural killer cells antigen CD94-like [K10074]
  106722539: natural killer cells antigen CD94-like isoform X1 [K10074]
  112548293: C-type lectin domain family 7 member A-like [K10074]
  112548845: C-type lectin domain family 7 member A-like [K10074]
  112551376: C-type lectin domain family 7 member A-like [K10074]
  112551377: C-type lectin domain family 7 member A-like [K10074]
  M6PR (102374593): cation-dependent mannose-6-phosphate receptor [K10089]
  102377588: ficolin-2-like isoform X1 [K10104]
  TLR2 (102368109): toll-like receptor 2 [K10159]
  102368346: toll-like receptor 2 type-2 [K10159]
  102383734: toll-like receptor 2 [K10159]
  102384063: toll-like receptor 2 [K10159]
  TLR4 (102383551): LOW QUALITY PROTEIN: toll-like receptor 4 [K10160]
  102373745: toll-like receptor 1 [K10169]
  DYNC1H1 (102369360): cytoplasmic dynein 1 heavy chain 1 [K10413]
  DYNC2H1 (102382793): LOW QUALITY PROTEIN: cytoplasmic dynein 2 heavy chain 1 [K10414]
  DYNC1I1 (102371913): cytoplasmic dynein 1 intermediate chain 1 isoform X1 [K10415]
  DYNC1I2 (102382554): cytoplasmic dynein 1 intermediate chain 2 isoform X1 [K10415]
  DYNC1LI2 (102368289): cytoplasmic dynein 1 light intermediate chain 2 [K10416]
  DYNC1LI1 (102383377): cytoplasmic dynein 1 light intermediate chain 1 [K10416]
  DYNC2LI1 (102379110): cytoplasmic dynein 2 light intermediate chain 1 isoform X2 [K10417]
  DYNLL2 (102371179): dynein light chain 2, cytoplasmic [K10418]
  DYNLL1 (102371636): dynein light chain 1, cytoplasmic [K10418]
  DYNLRB1 (102377536): dynein light chain roadblock-type 1 [K10419]
  112551223: dynein light chain roadblock-type 2-like [K10419]
  DYNLT3 (102372770): dynein light chain Tctex-type 3 [K10420]
  DYNLT1 (102381635): dynein light chain Tctex-type 1 isoform X2 [K10420]
  DCTN2 (102369088): dynactin subunit 2 [K10424]
  DCTN3 (102370728): dynactin subunit 3 [K10425]
  DCTN4 (102369981): dynactin subunit 4 isoform X1 [K10426]
  DCTN5 (102369918): dynactin subunit 5 [K10427]
  DCTN6 (102384382): dynactin subunit 6 [K10428]
  MAP1LC3C (102369726): microtubule-associated proteins 1A/1B light chain 3C [K10435]
  102377513: microtubule-associated proteins 1A/1B light chain 3C-like [K10435]
  MAP1LC3A (102377782): microtubule-associated proteins 1A/1B light chain 3A [K10435]
  MAP1LC3B (102381056): microtubule-associated proteins 1A/1B light chain 3B isoform X1 [K10435]
  102388014: microtubule-associated proteins 1A/1B light chain 3C-like [K10435]
  102372031: myeloperoxidase-like [K10789; EC 1.11.2.2]
  102379880: myeloperoxidase [K10789; EC 1.11.2.2]
  SEC61A2 (102373630): LOW QUALITY PROTEIN: protein transport protein Sec61 subunit alpha [K10956]
  SEC61A1 (102381045): protein transport protein Sec61 subunit alpha [K10956]
  ANPEP (102384126): aminopeptidase N isoform X2 [K11140; EC 3.4.11.2]
  HGS (102385241): hepatocyte growth factor-regulated tyrosine kinase substrate [K12182]
  EEA1 (102369307): early endosome antigen 1 [K12478]
  NOS1 (102380334): nitric oxide synthase, brain isoform X1 [K13240; EC 1.14.13.39]
  STX4 (102388739): syntaxin-4 [K13502]
  VAMP3 (102385455): vesicle-associated membrane protein 3 [K13505]
  STX12 (102376573): syntaxin-12 [K13813]
  RILP (112551765): LOW QUALITY PROTEIN: rab-interacting lysosomal protein [K13883]
  MARCO (102374795): macrophage receptor MARCO [K13884]
  SCARB1 (102378411): scavenger receptor class B member 1 isoform X1 [K13885]
  102381400: lysozyme C-like [K13915; EC 3.2.1.17]
  102381650: lysozyme C-like [K13915; EC 3.2.1.17]
  102381903: LOW QUALITY PROTEIN: lysozyme C-like [K13915; EC 3.2.1.17]
  102376438: serum albumin-like [K16141]
  ALB (102376852): serum albumin [K16141]
  102380877: serum albumin-like isoform X1 [K16141]
  ACTR1A (102371467): alpha-centractin isoform X1 [K16575]
  ACTR10 (102373400): actin-related protein 10 [K16576]
  THBS1 (102374383): thrombospondin-1 isoform X2 [K16857]
  ATG16L1 (102372195): autophagy-related protein 16-1 isoform X1 [K17890]
  RUBCN (102381133): run domain Beclin-1-interacting and cysteine-rich domain-containing protein isoform X1 [K19330]
  RABGEF1 (102380351): rab5 GDP/GTP exchange factor isoform X3 [K20131]
  OSBPL2 (102380650): oxysterol-binding protein-related protein 2 isoform X1 [K20174]
  OSBPL1A (102381275): oxysterol-binding protein-related protein 1 isoform X1 [K20174]
  VPS11 (102385814): vacuolar protein sorting-associated protein 11 homolog [K20179]
  VPS16 (102376666): vacuolar protein sorting-associated protein 16 homolog isoform X1 [K20180]
  VPS18 (102385276): vacuolar protein sorting-associated protein 18 homolog [K20181]
  VPS33A (102374526): vacuolar protein sorting-associated protein 33A [K20182]
  VPS39 (102384464): vam6/Vps39-like protein [K20183]
  VPS41 (102380395): vacuolar protein sorting-associated protein 41 homolog [K20184]
  MON1A (102373320): vacuolar fusion protein MON1 homolog A isoform X1 [K20195]
  102388478: vacuolar fusion protein MON1 homolog B [K20195]
  ATG16L2 (102387727): autophagy-related protein 16-2 isoform X1 [K20868]
  UVRAG (102370872): UV radiation resistance-associated gene protein [K21249]
  CYBB (102373183): cytochrome b-245 heavy chain isoform X1 [K21421; EC 1.-.-.-]
  HVCN1 (102375654): voltage-gated hydrogen channel 1 [K22644]
  DNM2 (102388259): dynamin-2 isoform X6 [K23484; EC 3.6.5.5]
  106722047: T-cell immunoglobulin and mucin domain-containing protein 4 [K26936]
  CCZ1 (102368222): vacuolar fusion protein CCZ1 homolog [K27045]
  GAPVD1 (102370121): GTPase-activating protein and VPS9 domain-containing protein 1 isoform X5 [K27566]
